A KEGG organism pathway
Organism: Candidatus Liberibacter solanacearum (Prokaryotes > Bacteria > Alphaproteobacteria > Liberibacter)
Genes are placed on KEGG's reference pathway by orthology. The organism may not use every step.

[Reaction sequence 1]
1) Acetyl-CoA + Oxaloacetate <=> Citrate. Citrate + CoA <=> Acetyl-CoA + H2O + Oxaloacetate (R00351, EC 2.3.3.1). Catalysed by citrate synthase: CKC_02370.
2) Citrate <=> Isocitrate. Citrate <=> cis-Aconitate + H2O (R01325, EC 4.2.1.3). Catalysed by aconitate hydratase: CKC_01755. Then: Isocitrate <=> cis-Aconitate + H2O (R01900, EC 4.2.1.3). Catalysed by aconitate hydratase: CKC_01755. Alternatively: Citrate <=> Isocitrate (R01324, EC 4.2.1.3). Catalysed by aconitate hydratase: CKC_01755.
3) Isocitrate => 2-Oxoglutarate. Isocitrate + NADP+ <=> Oxalosuccinate + NADPH + H+ (R01899, EC 1.1.1.42). Catalysed by isocitrate dehydrogenase: CKC_04365. Then: Oxalosuccinate <=> 2-Oxoglutarate + CO2 (R00268, EC 1.1.1.42). Catalysed by isocitrate dehydrogenase: CKC_04365. Alternatively: Isocitrate + NADP+ <=> 2-Oxoglutarate + CO2 + NADPH + H+ (R00267, EC 1.1.1.42). Catalysed by isocitrate dehydrogenase: CKC_04365.
4) 2-Oxoglutarate + Enzyme N6-(lipoyl)lysine => [Dihydrolipoyllysine-residue succinyltransferase] S-succinyldihydrolipoyllysine. 2-Oxoglutarate + Thiamin diphosphate <=> 3-Carboxy-1-hydroxypropyl-ThPP + CO2 (R00621, EC 1.2.4.2). Catalysed by 2-oxoglutarate dehydrogenase E1 component: CKC_03205. Then: 3-Carboxy-1-hydroxypropyl-ThPP + Enzyme N6-(lipoyl)lysine <=> [Dihydrolipoyllysine-residue succinyltransferase] S-succinyldihydrolipoyllysine + Thiamin diphosphate (R03316, EC 1.2.4.2). Catalysed by 2-oxoglutarate dehydrogenase E1 component: CKC_03205. Alternatively: 2-Oxoglutarate + Enzyme N6-(lipoyl)lysine <=> [Dihydrolipoyllysine-residue succinyltransferase] S-succinyldihydrolipoyllysine + CO2 (R01700, EC 1.2.4.2). Catalysed by 2-oxoglutarate dehydrogenase E1 component: CKC_03205.
5) [Dihydrolipoyllysine-residue succinyltransferase] S-succinyldihydrolipoyllysine <=> Succinyl-CoA + Enzyme N6-(dihydrolipoyl)lysine. Succinyl-CoA + Enzyme N6-(dihydrolipoyl)lysine <=> CoA + [Dihydrolipoyllysine-residue succinyltransferase] S-succinyldihydrolipoyllysine (R02570, EC 2.3.1.61). Catalysed by 2-oxoglutarate dehydrogenase E2 component (dihydrolipoamide succinyltransferase): CKC_03210.
6) Enzyme N6-(dihydrolipoyl)lysine <=> Enzyme N6-(lipoyl)lysine. Enzyme N6-(dihydrolipoyl)lysine + NAD+ <=> Enzyme N6-(lipoyl)lysine + NADH + H+ (R07618, EC 1.8.1.4). Catalysed by dihydrolipoyl dehydrogenase: CKC_03215, CKC_02320.
7) Succinyl-CoA <=> Succinate. ATP + Succinate + CoA <=> ADP + Orthophosphate + Succinyl-CoA (R00405, EC 6.2.1.5). Catalysed by succinyl-CoA synthetase alpha subunit: CKC_03200; succinyl-CoA synthetase beta subunit: CKC_03195.
8) Succinate <=> Fumarate. Quinone + Succinate <=> Hydroquinone + Fumarate (R02164, EC 1.3.5.1). Catalysed by succinate dehydrogenase flavoprotein subunit: CKC_03170; succinate dehydrogenase iron-sulfur subunit: CKC_03175; succinate dehydrogenase cytochrome b subunit: CKC_03160; succinate dehydrogenase membrane anchor subunit: CKC_03165.
9) Fumarate <=> (S)-Malate. (S)-Malate <=> Fumarate + H2O (R01082, EC 4.2.1.2). Catalysed by fumarate hydratase, class II: CKC_05075.
10) (S)-Malate <=> Oxaloacetate. (S)-Malate + NAD+ <=> Oxaloacetate + NADH + H+ (R00342, EC 1.1.1.37). Catalysed by malate dehydrogenase: CKC_03190.

[Reaction sequence 2]
1) Pyruvate + Thiamin diphosphate => 2-(alpha-Hydroxyethyl)thiamine diphosphate. Pyruvate + Thiamin diphosphate <=> 2-(alpha-Hydroxyethyl)thiamine diphosphate + CO2 (R00014, EC 1.2.4.1). Catalysed by pyruvate dehydrogenase E1 component subunit alpha: CKC_02335; pyruvate dehydrogenase E1 component subunit beta: CKC_02330.
2) 2-(alpha-Hydroxyethyl)thiamine diphosphate + Enzyme N6-(lipoyl)lysine <=> [Dihydrolipoyllysine-residue acetyltransferase] S-acetyldihydrolipoyllysine + Thiamin diphosphate (R03270, EC 1.2.4.1). Catalysed by pyruvate dehydrogenase E1 component subunit alpha: CKC_02335; pyruvate dehydrogenase E1 component subunit beta: CKC_02330.
3) [Dihydrolipoyllysine-residue acetyltransferase] S-acetyldihydrolipoyllysine <=> Acetyl-CoA + Enzyme N6-(dihydrolipoyl)lysine. Acetyl-CoA + Enzyme N6-(dihydrolipoyl)lysine <=> CoA + [Dihydrolipoyllysine-residue acetyltransferase] S-acetyldihydrolipoyllysine (R02569, EC 2.3.1.12). Catalysed by pyruvate dehydrogenase E2 component (dihydrolipoyllysine-residue acetyltransferase): CKC_02325.
* Alternative to steps 1-3: Pyruvate => Acetyl-CoA. Pyruvate + CoA + NAD+ <=> Acetyl-CoA + CO2 + NADH + H+ (R00209, EC 1.2.1.104). Catalysed by pyruvate dehydrogenase E1 component subunit alpha: CKC_02335; pyruvate dehydrogenase E1 component subunit beta: CKC_02330; dihydrolipoyl dehydrogenase: CKC_03215, CKC_02320; pyruvate dehydrogenase E2 component (dihydrolipoyllysine-residue acetyltransferase): CKC_02325.
4) Enzyme N6-(dihydrolipoyl)lysine <=> Enzyme N6-(lipoyl)lysine. Reaction R07618 (CKC_03215, CKC_02320), as in step 6 of reaction sequence 1.

[Further reactions]
* Oxaloacetate => Phosphoenolpyruvate. ATP + Oxaloacetate <=> ADP + Phosphoenolpyruvate + CO2 (R00341, EC 4.1.1.49). Catalysed by phosphoenolpyruvate carboxykinase (ATP): CKC_01500.

This pathway is Citrate cycle (TCA cycle) - Candidatus Liberibacter solanacearum.
KEGG pathway lso00020
Class: Metabolism > Carbohydrate metabolism

[Modules complete in this genome]
* Citrate cycle, first carbon oxidation, oxaloacetate => 2-oxoglutarate (M00010)
* Citrate cycle, second carbon oxidation, 2-oxoglutarate => oxaloacetate (M00011)
* Citrate cycle (TCA cycle, Krebs cycle) (M00009)
* Pyruvate oxidation, pyruvate => acetyl-CoA (M00307)
